Organism: Medicago truncatula
Source: MapMan bin assignment (PLAZA 5.0)

Genes assigned to this bin (1):
- Medtr7g083840

MapMan bin: RNA processing > RNA 5'-end capping > CBP80-CBP20 mRNA Cap-Binding complex (CBC) > component CBP80
Identifier: 16.1.3.1
Parent bin: RNA processing > RNA 5'-end capping > CBP80-CBP20 mRNA Cap-Binding complex (CBC)
